Isopentenyl diphosphate biosynthesis via DXP pathway in Parvibium lacunae

Class: Isoprenoid biosynthesis. Proteins placed by automatic annotation (unreviewed entries).

Sub-pathway: isopentenyl diphosphate from 1-deoxy-D-xylulose 5-phosphate
Step 1 of 6: 1-deoxy-D-xylulose-5-phosphate reductoisomerase (EC 1.1.1.267). Genes: dxr (DU000_02305, A0A368L8J2)
  2-C-methyl-D-erythritol 4-phosphate + NADP(+) = 1-deoxy-D-xylulose 5-phosphate + NADPH + H(+) [RHEA:13717]
Step 2 of 6: 2-C-methyl-D-erythritol 4-phosphate cytidylyltransferase (EC 2.7.7.60). Genes: ispD (DU000_03005, A0A368L855)
  2-C-methyl-D-erythritol 4-phosphate + CTP + H(+) = 4-CDP-2-C-methyl-D-erythritol + diphosphate [RHEA:13429]
Step 3 of 6: 4-(cytidine 5'-diphospho)-2-C-methyl-D-erythritol kinase (EC 2.7.1.148). Genes: ispE (DU000_11195, A0A368KYM6)
  4-CDP-2-C-methyl-D-erythritol + ATP = 4-CDP-2-C-methyl-D-erythritol 2-phosphate + ADP + H(+) [RHEA:18437]
Step 4 of 6: 2-C-methyl-D-erythritol 2,4-cyclodiphosphate synthase (EC 4.6.1.12). Genes: ispF (DU000_03000, A0A368L8A9)
  4-CDP-2-C-methyl-D-erythritol 2-phosphate = 2-C-methyl-D-erythritol 2,4-cyclic diphosphate + CMP [RHEA:23864]
Step 5 of 6: (E)-4-hydroxy-3-methylbut-2-enyl-diphosphate synthase (flavodoxin) (EC 1.17.7.3). Genes: ispG (DU000_03915, A0A368L8J6)
  (2E)-4-hydroxy-3-methylbut-2-enyl diphosphate + oxidized [flavodoxin] + H2O + 2 H(+) = 2-C-methyl-D-erythritol 2,4-cyclic diphosphate + reduced [flavodoxin] [RHEA:43604]
Step 6 of 6: 4-hydroxy-3-methylbut-2-enyl diphosphate reductase (EC 1.17.7.4). Genes: ispH (DU000_05985, A0A368L475)
  dimethylallyl diphosphate + 2 oxidized [2Fe-2S]-[ferredoxin] + H2O = (2E)-4-hydroxy-3-methylbut-2-enyl diphosphate + 2 reduced [2Fe-2S]-[ferredoxin] + 2 H(+) [RHEA:24825]
  isopentenyl diphosphate + 2 oxidized [2Fe-2S]-[ferredoxin] + H2O = (2E)-4-hydroxy-3-methylbut-2-enyl diphosphate + 2 reduced [2Fe-2S]-[ferredoxin] + 2 H(+) [RHEA:24488]
